Pyrimidine degradation in Acidianus hospitalis W1

Genome GCF_000213215.1 (Crenarchaeota); 3 of 7 orthologous groups present.

- PncA, Ureidoacrylate amidohydrolase (COG1335; EC 3.5.1.110): AHOS_RS07850 (WP_013776313.1, 186 aa), AHOS_RS10910 (WP_013776892.1, 198 aa)
- RidA, Enamine deaminase RidA (COG0251; EC 3.5.99.10): AHOS_RS04730 (WP_013775714.1, 125 aa)
- NfnB, Malonic semialdehyde reductase (COG0778; EC 1.1.1.298): AHOS_RS08735 (WP_245526994.1, 169 aa), AHOS_RS10775 (WP_013776865.1, 221 aa)
Not found in this genome: SsuD (COG2141), YdfG (COG4221), RutF (COG1853), UraA (COG2233)
